A KEGG organism pathway
Organism: Ereboglobus luteus (Prokaryotes > Bacteria > Verrucomicrobiota > Ereboglobus)
Genes are placed on KEGG's reference pathway by orthology. The organism may not use every step.

[Reaction sequence 1]
1) Acetyl-CoA <=> Acetyl phosphate. Acetyl-CoA + Orthophosphate <=> CoA + Acetyl phosphate (R00230, EC 2.3.1.8). Catalysed by phosphate acetyltransferase: CKA38_07310; putative phosphotransacetylase: CKA38_05665.
2) Acetyl phosphate <=> Acetate. ATP + Acetate <=> ADP + Acetyl phosphate (R00315, EC 2.7.2.1). Catalysed by acetate kinase: CKA38_05680.

[Further reactions]
L-Alanine <=> Pyruvate. L-Alanine + NAD+ + H2O <=> Pyruvate + Ammonia + NADH + H+ (R00396, EC 1.4.1.1). Catalysed by alanine dehydrogenase: ald (CKA38_11120).

Name of this pathway: Taurine and hypotaurine metabolism - Ereboglobus luteus
KEGG pathway elut00430
Class: Metabolism > Metabolism of other amino acids

[Modules complete in this genome]
Phosphate acetyltransferase-acetate kinase pathway, acetyl-CoA => acetate (M00579)
